Organism: Oryza sativa Japonica Group
Source: MapMan bin assignment (MapMan store resource 541)

Dual-targeted component TatA (1):
LOC112936010

Component mtTatB (2):
LOC4350707, LOC9267751

Component mtTatC (2):
- LOC_Os12g33962
- q8hcq4|q8hcq4_orysj

MapMan bin: Protein translocation > mitochondrion > inner mitochondrion membrane Tat translocation system
Identifier: 23.2.6
Parent bin: Protein translocation > mitochondrion
Child terms with annotated genes: Protein translocation > mitochondrion > inner mitochondrion membrane Tat translocation system > dual-targeted component TatA (1); Protein translocation > mitochondrion > inner mitochondrion membrane Tat translocation system > component mtTatB (2); Protein translocation > mitochondrion > inner mitochondrion membrane Tat translocation system > component mtTatC (2)
